AGORA2 Anaerococcus senegalensis JC48: CoA synthesis
Organism: Anaerococcus senegalensis JC48
8 reactions and 5 genes.

1. acyl-carrier protein synthase, EC 2.7.8.7
   apoprotein + CoA -> acyl carrier protein + H+ + adenosine 3,5-bismonophosphate(4-)  (cytosol)

2. pantothenate synthase, EC 6.3.2.1
   beta-alanine + ATP + (R)-Pantoate -> AMP + H+ + (R)-Pantothenate + Diphosphate  (cytosol)
   Genes: ASHG_RS08165

3. Pantothenate Kinase, EC 2.7.1.33
   ATP + (R)-Pantothenate -> D-4-Phosphopantothenate + ADP + H+  (cytosol)
   Genes: ASHG_RS04055

4. Phosphopantothenate-Cysteine Ligase, EC 6.3.2.-, 6.3.2.5
   D-4-Phosphopantothenate + ATP + L-cysteine -> N-((R)-4-Phosphopantothenoyl)-L-cysteine + AMP + H+ + Diphosphate  (cytosol)
   Genes: ASHG_RS01895

5. Phosphopantothenoylcysteine Decarboxylase, EC 4.1.1.36
   N-((R)-4-Phosphopantothenoyl)-L-cysteine + H+ -> CO2 + Pantetheine 4-phosphate  (cytosol)
   Genes: ASHG_RS01895 and ASHG_RS01895

6. Phosphopantetheine Adenylyltransferase (Ec 2.7.7.3)
   ATP + H+ + Pantetheine 4-phosphate -> Dephospho-CoA + Diphosphate  (cytosol)
   Genes: ASHG_RS01470

7. Dephospho Coenzyme A Kinase, EC 2.7.1.24
   ATP + Dephospho-CoA -> ADP + CoA + H+  (cytosol)
   Genes: ASHG_RS03970

8. (R)-4-Phosphopantothenate:L-Cysteine Ligase Ec:6.3.2.5
   D-4-Phosphopantothenate + CTP + L-cysteine -> N-((R)-4-Phosphopantothenoyl)-L-cysteine + CMP + H+ + Diphosphate  (cytosol)
   Genes: ASHG_RS01895